Organism: Moraxella bovoculi 237. Proteins placed by automatic annotation (unreviewed entries).

Sub-pathway: L-cysteine from L-serine
Step 1 of 2: serine O-acetyltransferase (EC 2.3.1.30). Genes: MBO_01020 (A0A066UNM5)
  L-serine + acetyl-CoA = O-acetyl-L-serine + CoA [RHEA:24560]
Step 2 of 2: cysteine synthase (EC 2.5.1.47). Genes: cysM (MBO_09753, A0A066UAF1), MBO_09183 (A0A066UEK9)
  O-acetyl-L-serine + hydrogen sulfide = L-cysteine + acetate [RHEA:14829]

Pathway: L-cysteine biosynthesis (amino-acid biosynthesis) in Moraxella bovoculi 237.
